Folate biosynthesis in Rosistilla oblonga CA51

Genome GCF_007751715.1 (Planctomycetota); 8 of 9 orthologous groups present.

- FolE, GTP cyclohydrolase I (COG0302; EC 3.5.4.16): CA51_RS00030 (WP_197451482.1, 193 aa)
- FolE2, GTP cyclohydrolase II (COG1469; EC 3.5.4.16): CA51_RS26450 (WP_145120491.1, 230 aa)
- NIF3, GTP cyclohydrolase II (COG0327; EC 3.5.4.16): CA51_RS22245 (WP_145123345.1, 267 aa)
- PhoA, Alkaline phosphatase (COG1785; EC 3.1.3.1): CA51_RS09900 (WP_145120127.1, 536 aa), CA51_RS14970 (WP_145121929.1, 549 aa)
- FolK, 7,8-dihydro-6-hydroxymethylpterin-pyrophosphokinase (COG0801; EC 2.7.6.3): CA51_RS23720 (WP_145123611.1, 320 aa)
- FolP, Dihydropteroate synthase (COG0294; EC 2.5.1.15): CA51_RS03005 (WP_145117656.1, 475 aa), CA51_RS05745 (WP_231746022.1, 279 aa)
- FolC, Folylpolyglutamate synthase/Dihydrofolate synthase (COG0285; EC 6.3.2.12;EC 6.3.2.17): CA51_RS14125 (WP_145121622.1, 469 aa), CA51_RS21205 (WP_145123160.1, 410 aa)
- FolA, Dihydrofolate reductase (COG0262; EC 1.5.1.3): CA51_RS20720 (WP_231745811.1, 159 aa), CA51_RS26005 (WP_197451429.1, 155 aa)
Not found in this genome: FolB (COG1539)
